Organism: Micromonas commoda
Source: MapMan bin assignment (PLAZA 5.0)

Genes assigned to this bin (1):
- MCO09G526

MapMan bin: Solute transport > carrier-mediated transport > ZIP family > metal cation transporter (ZIP13)
Identifier: 24.2.11.2
Parent bin: Solute transport > carrier-mediated transport > ZIP family
